Organism: Rhodovulum marinum. Proteins placed by automatic annotation (unreviewed entries).

Sub-pathway: D-glyceraldehyde 3-phosphate and glycerone phosphate from D-glucose
Step 2 of 4: glucose-6-phosphate isomerase (EC 5.3.1.9). Genes: pgi (EV662_10680, A0A4V6NR03)
  alpha-D-glucose 6-phosphate = beta-D-fructose 6-phosphate [RHEA:11816]
Step 4 of 4: fructose-bisphosphate aldolase (EC 4.1.2.13). Genes: EV662_102146 (A0A4R2Q4X2)
  beta-D-fructose 1,6-bisphosphate = D-glyceraldehyde 3-phosphate + dihydroxyacetone phosphate [RHEA:14729]

Sub-pathway: D-glyceraldehyde 3-phosphate from glycerone phosphate
Step 1 of 1: triose-phosphate isomerase (EC 5.3.1.1). Genes: tpiA (EV662_102229, A0A4R2Q3A7)
  D-glyceraldehyde 3-phosphate = dihydroxyacetone phosphate [RHEA:18585]

Sub-pathway: pyruvate from D-glyceraldehyde 3-phosphate
Step 2 of 5: phosphoglycerate kinase (EC 2.7.2.3). Genes: pgk (EV662_103219, A0A4R2Q121), pgk (EV662_102145, A0A4R2Q2N8)
  (2R)-3-phosphoglycerate + ATP = (2R)-3-phospho-glyceroyl phosphate + ADP [RHEA:14801]
Step 3 of 5: phosphoglycerate mutase (2,3-diphosphoglycerate-dependent) (EC 5.4.2.11); phosphoglycerate mutase (2,3-diphosphoglycerate-independent) (EC 5.4.2.12). Genes: gpmI (EV662_11542, A0A4R2PXT1)
  (2R)-2-phosphoglycerate = (2R)-3-phosphoglycerate [RHEA:15901]
Step 4 of 5: phosphopyruvate hydratase (EC 4.2.1.11). Genes: eno (EV662_103209, A0A4R2Q112)
  (2R)-2-phosphoglycerate = phosphoenolpyruvate + H2O [RHEA:10164]
Step 5 of 5: pyruvate kinase (EC 2.7.1.40). Genes: EV662_101541 (A0A4R2Q6W0)
  pyruvate + ATP = phosphoenolpyruvate + ADP + H(+) [RHEA:18157]

Pathway: glycolysis (carbohydrate degradation) in Rhodovulum marinum.
